MapMan bin: Protein modification > phosphorylation > TKL protein kinase superfamily > LRR-VI protein kinase families > protein kinase (LRR-VI-2)
Species: Setaria italica
Database: MapMan bin assignment (PLAZA 5.0)
Identifier: 18.4.1.6.2
Parent bin: Protein modification > phosphorylation > TKL protein kinase superfamily > LRR-VI protein kinase families

Genes assigned to this bin (10):
- Seita.2G442600
- Seita.3G010300
- Seita.3G148600
- Seita.3G209100
- Seita.3G279400
- Seita.5G146300
- Seita.5G267900
- Seita.7G180600
- Seita.8G019600
- Seita.9G439200
